# Arginine and proline metabolism - Streptomyces cyanogenus
KEGG pathway scyg00330
Organism: Streptomyces cyanogenus (Prokaryotes > Bacteria > Actinomycetota > Streptomyces)
Derived from the reference map by orthology, which does not show that the pathway is active here.
Class: Metabolism > Amino acid metabolism

[Proline metabolism (module M00972, complete in this genome)]
1. L-Ornithine <=> L-Glutamate 5-semialdehyde. L-Ornithine + 2-Oxoglutarate <=> L-Glutamate 5-semialdehyde + L-Glutamate (R00667, EC 2.6.1.13). Catalysed by ornithine--oxo-acid transaminase: rocD1 (S1361_06775), rocD2 (S1361_24155), argD2 (S1361_33320).
2. L-Glutamate 5-semialdehyde <=> (S)-1-Pyrroline-5-carboxylate. L-Glutamate 5-semialdehyde <=> (S)-1-Pyrroline-5-carboxylate + H2O (R03314). Non-enzymatic.
3. (S)-1-Pyrroline-5-carboxylate <=> L-Proline. L-Proline + NAD+ <=> (S)-1-Pyrroline-5-carboxylate + NADH + H+ (R01248, EC 1.5.1.2). Catalysed by pyrroline-5-carboxylate reductase: proC (S1361_22310). Alternatively: L-Proline + NADP+ <=> (S)-1-Pyrroline-5-carboxylate + NADPH + H+ (R01251, EC 1.5.1.2). Catalysed by pyrroline-5-carboxylate reductase: proC.
4. L-Proline => (S)-1-Pyrroline-5-carboxylate. L-Proline + Quinone <=> (S)-1-Pyrroline-5-carboxylate + Hydroquinone (R01253, EC 1.5.5.2). Catalysed by proline dehydrogenase: fadM1_1 (S1361_20410).

[Proline biosynthesis, glutamate => proline (module M00015, complete in this genome)]
1. L-Glutamate => L-Glutamyl 5-phosphate. ATP + L-Glutamate <=> ADP + L-Glutamyl 5-phosphate (R00239, EC 2.7.2.11). Catalysed by glutamate 5-kinase: proB (S1361_14160).
2. L-Glutamyl 5-phosphate => L-Glutamate 5-semialdehyde. L-Glutamate 5-semialdehyde + Orthophosphate + NADP+ <=> L-Glutamyl 5-phosphate + NADPH + H+ (R03313, EC 1.2.1.41). Catalysed by glutamate-5-semialdehyde dehydrogenase: proA (S1361_14150).
3. L-Glutamate 5-semialdehyde <=> (S)-1-Pyrroline-5-carboxylate. L-Glutamate 5-semialdehyde <=> (S)-1-Pyrroline-5-carboxylate + H2O (R03314). Non-enzymatic.
4. (S)-1-Pyrroline-5-carboxylate <=> L-Proline. Reaction R01251 (proC), as in step 3 of module M00972.

[Polyamine biosynthesis, arginine => ornithine => putrescine (module M00134, complete in this genome)]
1. L-Arginine => L-Ornithine. L-Arginine + 2 H2O <=> L-Ornithine + CO2 + 2 Ammonia (R13308, EC 3.5.3.27). Catalysed by arginine dihydrolase: S1361_06770.
2. L-Ornithine => Putrescine. L-Ornithine <=> Putrescine + CO2 (R00670, EC 4.1.1.17). Catalysed by ornithine decarboxylase: ldc (S1361_29745).

[GABA biosynthesis, eukaryotes, putrescine => GABA (module M00135, complete in this genome)]
1. Putrescine => N-Acetylputrescine. Reaction R01156. No gene is listed for this step.
2. N-Acetylputrescine => N4-Acetylaminobutanal. N-Acetylputrescine + H2O + Oxygen <=> N4-Acetylaminobutanal + Ammonia + Hydrogen peroxide (R04025, EC 1.4.3.4). Catalysed by monoamine oxidase: rebO (S1361_18115).
3. N4-Acetylaminobutanal => 4-Acetamidobutanoate. N4-Acetylaminobutanal + NAD+ + H2O <=> 4-Acetamidobutanoate + NADH + H+ (R05050, EC 1.2.1.3). Catalysed by aldehyde dehydrogenase (NAD+): ald1 (S1361_01585), alkH (S1361_03365), S1361_09435, geoB1 (S1361_12840), yfmT (S1361_21955), aldA (S1361_24525).
4. 4-Acetamidobutanoate => 4-Aminobutanoate. Reaction R01987. No gene is listed for this step.

[Polyamine biosynthesis, arginine => agmatine => putrescine => spermidine (module M00133, partly present)]
1. L-Arginine => Agmatine. L-Arginine <=> Agmatine + CO2 (R00566, EC 4.1.1.19). Catalysed by arginine decarboxylase: adiA (S1361_12295); arginine decarboxylase: speA (S1361_36025).
2. Agmatine => Putrescine. Agmatine + H2O <=> Putrescine + Urea (R01157, EC 3.5.3.11). Catalysed by agmatinase: gbh2 (S1361_34335).
3. New starting compound: S-Adenosyl-L-methionine => S-Adenosylmethioninamine. Reaction R00178. No gene is listed for this step.
4. S-Adenosylmethioninamine + Putrescine => Spermidine. S-Adenosylmethioninamine + Putrescine <=> 5'-Methylthioadenosine + Spermidine (R01920, EC 2.5.1.16). Catalysed by spermidine synthase: speE1 (S1361_21310).

[Further reactions]
- L-Glutamate 5-semialdehyde => L-Glutamate. L-Glutamate 5-semialdehyde + NADP+ + H2O <=> L-Glutamate + NADPH + H+ (R13148, EC 1.2.1.88). Catalysed by 1-pyrroline-5-carboxylate dehydrogenase: rocA1 (S1361_27370).
- 4-Guanidinobutanamide => 4-Guanidinobutanoate. 4-Guanidinobutanamide + H2O <=> 4-Guanidinobutanoate + Ammonia (R03180, EC 3.5.1.4). Catalysed by amidase: aam (S1361_34480), gatA2 (S1361_34780).
- Agmatine => N-Carbamoylputrescine. Agmatine + H2O <=> N-Carbamoylputrescine + Ammonia (R01416, EC 3.5.3.12). Catalysed by agmatine deiminase: aguA (S1361_27420).
- 4-Aminobutyraldehyde => 4-Aminobutanoate. 4-Aminobutyraldehyde + NADP+ + H2O <=> 4-Aminobutanoate + NADPH + H+ (R01986, EC 1.2.1.3). Catalysed by aldehyde dehydrogenase (NAD+): ald1, alkH, S1361_09435, geoB1, yfmT, aldA.
- 4-Aminobutyraldehyde => 4-Aminobutanoate. 4-Aminobutyraldehyde + NAD+ + H2O <=> 4-Aminobutanoate + NADH + H+ (R02549, EC 1.2.1.3). Catalysed by aldehyde dehydrogenase (NAD+): ald1, alkH, S1361_09435, geoB1, yfmT, aldA.
- Putrescine => N-Acetylputrescine. Acetyl-CoA + Putrescine <=> CoA + N-Acetylputrescine (R01154, EC 2.3.1.57). Catalysed by diamine N-acetyltransferase: bltD (S1361_26395).
- Creatinine => N-Methylhydantoin. Creatinine + H2O <=> N-Methylhydantoin + Ammonia (R02922, EC 3.5.4.21). Catalysed by cytosine/creatinine deaminase: atzC (S1361_23225).
- L-Glutamate 5-semialdehyde => L-Glutamate. L-Glutamate 5-semialdehyde + NAD+ + H2O <=> L-Glutamate + NADH + H+ (R00245, EC 1.2.1.88). Catalysed by 1-pyrroline-5-carboxylate dehydrogenase: rocA1.
- (S)-1-Pyrroline-5-carboxylate => L-Glutamate. (S)-1-Pyrroline-5-carboxylate + NAD+ + 2 H2O <=> L-Glutamate + NADH + H+ (R00707, EC 1.2.1.88). Catalysed by 1-pyrroline-5-carboxylate dehydrogenase: rocA1.
- L-1-Pyrroline-3-hydroxy-5-carboxylate => Hydroxyproline. Hydroxyproline + NAD+ <=> L-1-Pyrroline-3-hydroxy-5-carboxylate + NADH + H+ (R03291, EC 1.5.1.2). Catalysed by pyrroline-5-carboxylate reductase: proC.
- L-1-Pyrroline-3-hydroxy-5-carboxylate => Hydroxyproline. Hydroxyproline + NADP+ <=> L-1-Pyrroline-3-hydroxy-5-carboxylate + NADPH + H+ (R03293, EC 1.5.1.2). Catalysed by pyrroline-5-carboxylate reductase: proC.
- L-4-Hydroxyglutamate semialdehyde => L-erythro-4-Hydroxyglutamate. L-erythro-4-Hydroxyglutamate + NADH + H+ <=> L-4-Hydroxyglutamate semialdehyde + NAD+ + H2O (R05051, EC 1.2.1.88). Catalysed by 1-pyrroline-5-carboxylate dehydrogenase: rocA1.
- L-erythro-4-Hydroxyglutamate => (4R)-4-Hydroxy-2-oxoglutarate. L-erythro-4-Hydroxyglutamate + 2-Oxoglutarate <=> (4R)-4-Hydroxy-2-oxoglutarate + L-Glutamate (R05052, EC 2.6.1.1). Catalysed by aspartate aminotransferase: S1361_23285, aspC2 (S1361_31495).
- L-1-Pyrroline-3-hydroxy-5-carboxylate => L-erythro-4-Hydroxyglutamate. L-1-Pyrroline-3-hydroxy-5-carboxylate + NAD+ + 2 H2O <=> L-erythro-4-Hydroxyglutamate + NADH + H+ (R04444, EC 1.2.1.88). Catalysed by 1-pyrroline-5-carboxylate dehydrogenase: rocA1.
- L-1-Pyrroline-3-hydroxy-5-carboxylate => L-erythro-4-Hydroxyglutamate. L-1-Pyrroline-3-hydroxy-5-carboxylate + NADP+ + 2 H2O <=> L-erythro-4-Hydroxyglutamate + NADPH + H+ (R04445, EC 1.2.1.88). Catalysed by 1-pyrroline-5-carboxylate dehydrogenase: rocA1.
- L-Proline <=> D-Proline (R01255, EC 5.1.1.4). Catalysed by proline racemase: S1361_33730.
- D-Proline => 1-Pyrroline-2-carboxylate. D-Proline + Oxygen <=> 1-Pyrroline-2-carboxylate + Hydrogen peroxide (R02894, EC 1.4.3.3). Catalysed by D-amino-acid oxidase: S1361_33185.

[Other genes on the map]
- gbh1 (S1361_15155): Guanidinobutyrase [K25365; EC 3.5.3.7, 3.5.3.10]

[Modules complete in this genome]
- Polyamine biosynthesis, arginine => ornithine => putrescine (M00134)
- GABA biosynthesis, eukaryotes, putrescine => GABA (M00135)
- Proline biosynthesis, glutamate => proline (M00015)
- Proline degradation, proline => glutamate (M00970)
- Proline metabolism (M00972)
